Steroid biosynthesis in Mycobacterium simulans
Subsystem of 627089.4 (emmamglass/ProbioticsAndWomensHealth), a genome-scale metabolic model of Mycobacterium simulans. It holds 11 reactions and 2 genes.
The model file names no subsystems; reactions are grouped by the subsystem or pathway that their identifiers have in BiGG, VMH, KEGG or MetaCyc, so a group may be only a fragment of its pathway.
The model names genes by KEGG entries, such as hhy:Halhy_4865. These are probably homologs, not this organism's own genes.

1. 5alpha-cholest-7-en-3beta-ol, NAD(P)H:oxygen 5-oxidoreductase, EC 1.14.21.6
   Episterol + NADP <-> 5-Dehydroepisterol + NADPH + H+  (cytosol)
   Genes: hhy:Halhy_4865

2. R07491, EC 1.14.21.6, 1.3.3.-
   Episterol <-> 2 H+ + 5-Dehydroepisterol  (cytosol)
   Genes: hhy:Halhy_4865

3. rxn07317, EC 1.14.21.6
   delta7-Avenasterol <-> 5-Dehydroavenasterol + 2 H+  (cytosol)
   Genes: hhy:Halhy_4865

4. Delta7-Sterol-C5(6)-Desaturase, EC 1.14.21.6
   Lathosterol + NADPH + O2 + H+ -> Provitamin D3 + 2 H2O + NADP  (cytosol)
   Genes: hhy:Halhy_4865

5. rxn11682, EC 1.3.1.72
   7-Dehydrodesmosterol + NADPH + H+ <-> NADP + Provitamin D3  (cytosol)
   Genes: blag:BLTE_05860

6. rxn07319, EC 1.3.1.72
   Isofucosterol + NADPH + H+ <-> Sitosterol + NADP  (cytosol)
   Genes: blag:BLTE_05860

7. lanosterol delta24-reductase, EC 1.3.1.72
   NADPH + H+ + Lanosterol <-> 24,25-Dihydrolanosterol + NADP  (cytosol)
   Genes: blag:BLTE_05860

8. RXN66-28, EC 1.3.1.72
   Desmosterol + NADPH + H+ <-> NADP + Cholesterol  (cytosol)
   Genes: blag:BLTE_05860

9. R07493, EC 1.3.1.72
   24-Methylenecholesterol + NADPH + H+ <-> Campesterol + NADP  (cytosol)
   Genes: blag:BLTE_05860

10. rxn03007, EC 1.3.1.72
   Zymostenol + NADP <-> Zymosterol + NADPH + H+  (cytosol)
   Genes: blag:BLTE_05860

11. rxn11681, EC 1.3.1.72
   14-Demethyllanosterol + NADPH + H+ <-> 4,4-Dimethyl-5alpha-cholesta-8-en-3beta-ol + NADP  (cytosol)
   Genes: blag:BLTE_05860